MapMan bin: Photosynthesis > photophosphorylation > chlororespiration > NADH dehydrogenase-like (NDH) complex > lumen subcomplex L > component PnsL2/PQL1
Species: Selaginella moellendorffii
Database: MapMan bin assignment (PLAZA 5.0)
Identifier: 1.1.8.1.4.2
Parent bin: Photosynthesis > photophosphorylation > chlororespiration > NADH dehydrogenase-like (NDH) complex > lumen subcomplex L

Genes assigned to this bin (1):
- SMO171G0022
